Organism: Faucicola osloensis. Proteins placed by automatic annotation (unreviewed entries).

Member: diacylglycerol O-acyltransferase (EC 2.3.1.20). Genes: wax-dgaT (NCTC10465_00659, A0A378Q8A0)
  an acyl-CoA + a 1,2-diacyl-sn-glycerol = a triacyl-sn-glycerol + CoA [RHEA:10868]

Pathway: triacylglycerol biosynthesis (glycerolipid metabolism) in Faucicola osloensis.
